Purine and Pyrimidine Biosynthesis in Jiangella gansuensis DSM 44835
Subsystem of EMBL GEMs Jiangella gansuensis DSM 44835, a genome-scale metabolic model of Jiangella gansuensis DSM 44835. It holds 21 reactions and 26 genes.
The model file names no subsystems; reactions are grouped by the subsystem or pathway that their identifiers have in BiGG, VMH, KEGG or MetaCyc, so a group may be only a fragment of its pathway.

reaction | equation | compartment | EC | gene rule | PMID
ADSS: Adenylosuccinate synthase | L-Aspartate + GTP + IMP => N6-(1,2-Dicarboxyethyl)-AMP + GDP + 2 H+ + Phosphate | cytosol | 6.3.4.4 | WP_026877701.1 | -
ADSL1r: Adenylsuccinate lyase | N6-(1,2-Dicarboxyethyl)-AMP <=> AMP + Fumarate | cytosol | 4.3.2.2 | WP_026874401.1 | -
ADSL2r: Adenylosuccinate lyase | (S)-2-[5-Amino-1-(5-phospho-D-ribosyl)imidazole-4-carboxamido]succinate <=> 5-Amino-1-(5-Phospho-D-ribosyl)imidazole-4-carboxamide + Fumarate | cytosol | 4.3.2.2 | WP_026874401.1 | -
AICART: Phosphoribosylaminoimidazolecarboxamide formyltransferase | 10-Formyltetrahydrofolate + 5-Amino-1-(5-Phospho-D-ribosyl)imidazole-4-carboxamide <=> 5-Formamido-1-(5-phospho-D-ribosyl)imidazole-4-carboxamide + 5,6,7,8-Tetrahydrofolate | cytosol | 2.1.2.3 | WP_026874825.1 | -
IMPC: IMP cyclohydrolase | H2O + IMP <=> 5-Formamido-1-(5-phospho-D-ribosyl)imidazole-4-carboxamide | cytosol | 3.5.4.10 | WP_026874825.1 | -
GARFT: Phosphoribosylglycinamide formyltransferase | 10-Formyltetrahydrofolate + N1-(5-Phospho-D-ribosyl)glycinamide <=> N2-Formyl-N1-(5-phospho-D-ribosyl)glycinamide + H+ + 5,6,7,8-Tetrahydrofolate | cytosol | 2.1.2.2 | WP_035812110.1 | -
PRFGS: Phosphoribosylformylglycinamidine synthase | ATP + N2-Formyl-N1-(5-phospho-D-ribosyl)glycinamide + L-Glutamine + H2O => ADP + 2-(Formamido)-N1-(5-phospho-D-ribosyl)acetamidine + L-Glutamate + H+ + Phosphate | cytosol | 6.3.5.3 | WP_026877988.1 and WP_035813236.1 | -
PRAIS: Phosphoribosylaminoimidazole synthase | ATP + 2-(Formamido)-N1-(5-phospho-D-ribosyl)acetamidine => ADP + 5-amino-1-(5-phospho-D-ribosyl)imidazole + 2 H+ + Phosphate | cytosol | 6.3.3.1 | WP_026874428.1 | -
ASPCT: Aspartate carbamoyltransferase | L-Aspartate + Carbamoyl phosphate => N-Carbamoyl-L-aspartate + H+ + Phosphate | cytosol | 2.1.3.2 | WP_035812465.1 | -
DHORTS: Dihydroorotase | (S)-Dihydroorotate + H2O <=> N-Carbamoyl-L-aspartate + H+ | cytosol | 3.5.2.3 | WP_026874903.1 or WP_051426005.1 or WP_051426036.1 | -
CTPS2: CTP synthase (glutamine) | ATP + L-Glutamine + H2O + UTP => ADP + CTP + L-Glutamate + 2 H+ + Phosphate | cytosol | 6.3.4.2 | WP_026877025.1 | -
DHORD2: Dihydoorotic acid dehydrogenase (quinone8) | (S)-Dihydroorotate + Ubiquinone-8 => Orotate + Ubiquinol-8 | cytosol | - | WP_051426006.1 | -
ORPT: Orotate phosphoribosyltransferase | Orotidine 5'-phosphate + Diphosphate <=> Orotate + 5-Phospho-alpha-D-ribose 1-diphosphate | cytosol | 2.4.2.10 | WP_026877728.1 | -
GLUPRT: Glutamine phosphoribosyldiphosphate amidotransferase | L-Glutamine + H2O + 5-Phospho-alpha-D-ribose 1-diphosphate => L-Glutamate + Diphosphate + 5-Phospho-beta-D-ribosylamine | cytosol | 2.4.2.14 | WP_026874426.1 or WP_026875657.1 | -
PRAGSr: Phosphoribosylglycinamide synthase | ATP + Glycine + 5-Phospho-beta-D-ribosylamine <=> ADP + N1-(5-Phospho-D-ribosyl)glycinamide + H+ + Phosphate | cytosol | 6.3.4.13 | WP_026877698.1 | -
DHORD5: Dihydroorotic acid (menaquinone-8) | (S)-Dihydroorotate + Menaquinone 8 => Menaquinol 8 + Orotate | cytosol | - | WP_051426006.1 | -
IMPD: IMP dehydrogenase | H2O + IMP + Nicotinamide adenine dinucleotide => H+ + Nicotinamide adenine dinucleotide - reduced + Xanthosine 5'-phosphate | cytosol | 1.1.1.205 | WP_026877407.1 or WP_026877617.1 or WP_051425725.1 or (WP_026876480.1 and WP_026877407.1 and WP_026877408.1) | -
GMPS: GMP synthase | ATP + Ammonium + Xanthosine 5'-phosphate => AMP + GMP + 2 H+ + Diphosphate | cytosol | 6.3.5.2 | WP_084470376.1 | -
GMPS2: GMP synthase | ATP + L-Glutamine + H2O + Xanthosine 5'-phosphate => AMP + L-Glutamate + GMP + 2 H+ + Diphosphate | cytosol | 6.3.5.2 | WP_026877403.1 or WP_084470376.1 | -
OMPDC: Orotidine-5'-phosphate decarboxylase | H+ + Orotidine 5'-phosphate => CO2 + UMP | cytosol | 4.1.1.23 | WP_026875880.1 | -
PRASCSi: Phosphoribosylaminoimidazolesuccinocarboxamide synthase | 5-amino-1-(5-phospho-D-ribosyl)imidazole-4-carboxylate + L-Aspartate + ATP => (S)-2-[5-Amino-1-(5-phospho-D-ribosyl)imidazole-4-carboxamido]succinate + ADP + H+ + Phosphate | cytosol | 6.3.2.6 | WP_026877797.1 | -